Organism: Larkinella humicola. Proteins placed by automatic annotation (unreviewed entries).

Member: glucuronate isomerase (EC 5.3.1.12). Genes: uxaC (F0P93_23470, A0A5N1JC51)
  D-glucuronate = D-fructuronate [RHEA:13049]
  aldehydo-D-galacturonate = keto-D-tagaturonate [RHEA:27702]
Member: mannonate dehydratase (EC 4.2.1.8). Genes: F0P93_21230 (A0A5N1JBA4), uxuA (F0P93_18595, A0A5N1JCZ9), F0P93_21505 (A0A5N1JE09), uxuA (F0P93_23480, A0A5N1JE60)
  D-mannonate = 2-dehydro-3-deoxy-D-gluconate + H2O [RHEA:20097]

Pathway: pentose and glucuronate interconversion (carbohydrate metabolism) in Larkinella humicola.
